L-alanine degradation via dehydrogenase pathway in Nocardioides marmoriginsengisoli

Class: Amino-acid degradation. Proteins placed by automatic annotation (unreviewed entries).

Sub-pathway: NH(3) and pyruvate from L-alanine
Step 1 of 1: alanine dehydrogenase (EC 1.4.1.1). Genes: ald (EFK50_08100, A0A3N0CK89)
  L-alanine + NAD(+) + H2O = pyruvate + NH4(+) + NADH + H(+) [RHEA:18405]
